[NiFe] hydrogenase maturation in Maridesulfovibrio salexigens DSM 2638

Class: Protein modification. Proteins placed by automatic annotation (unreviewed entries).

Member. Genes: Desal_1139 (C6C139)
  C-terminal L-cysteinyl-[HypE protein] + carbamoyl phosphate + ATP + H2O = C-terminal S-carboxamide-L-cysteinyl-[HypE protein] + AMP + phosphate + diphosphate + H(+) [RHEA:55636]
